# Selenocompound metabolism - Desulfosarcina widdelii
KEGG pathway dwd00450
Organism: Desulfosarcina widdelii (Prokaryotes > Bacteria > Thermodesulfobacteriota > Desulfosarcina)
The steps and any description are KEGG's general ones. This genome's genes are matched to them by orthology.
Class: Metabolism > Metabolism of other amino acids

Reactions
  Hydrogen selenide => Selenophosphoric acid. ATP + Hydrogen selenide + H2O <=> AMP + Selenophosphoric acid + Orthophosphate (R03595, EC 2.7.9.3). Catalysed by selenide, water dikinase: selD (DSCW_44960).
  L-Seryl-tRNA(Sec) + Selenophosphoric acid => L-Selenocysteinyl-tRNA(Sec). L-Seryl-tRNA(Sec) + Selenophosphoric acid <=> L-Selenocysteinyl-tRNA(Sec) + Orthophosphate (R08219, EC 2.9.1.1). Catalysed by L-seryl-tRNA(Ser) seleniumtransferase: selA (DSCW_64500).
  Selenate => Adenylyl selenate. ATP + Selenate <=> Diphosphate + Adenylyl selenate (R04929, EC 2.7.7.4). Catalysed by sulfate adenylyltransferase: sopT (DSCW_04420), sat (DSCW_35520).
  L-Selenocysteine => L-Selenocystathionine. O-Phosphorylhomoserine + L-Selenocysteine <=> L-Selenocystathionine + Orthophosphate (R04944, EC 2.5.1.48). Catalysed by cystathionine gamma-synthase: mdeA (DSCW_13550), DSCW_31590.
  L-Selenocystathionine => Selenohomocysteine. L-Selenocystathionine + H2O <=> Selenohomocysteine + Ammonia + Pyruvate (R04941, EC 4.4.1.13). Catalysed by cysteine-S-conjugate beta-lyase: DSCW_54920.
  L-Selenomethionine => Methaneselenol. L-Selenomethionine + H2O <=> Methaneselenol + Ammonia + 2-Oxobutanoate (R04770, EC 4.4.1.11). Catalysed by methionine-gamma-lyase: DSCW_14870.
  L-Selenomethionine => Selenomethionyl-tRNA(Met). ATP + L-Selenomethionine + tRNA(Met) <=> AMP + Diphosphate + Selenomethionyl-tRNA(Met) (R04773, EC 6.1.1.10). Catalysed by methionyl-tRNA synthetase: metG (DSCW_63380).
  L-Selenocysteine => L-Selenocystathionine. O-Succinyl-L-homoserine + L-Selenocysteine <=> L-Selenocystathionine + Succinate (R04946, EC 2.5.1.48). Catalysed by cystathionine gamma-synthase: mdeA, DSCW_31590.
  Selenite => Hydrogen selenide. Hydrogen selenide + 3 NADP+ + 3 H2O <=> Selenite + 3 NADPH + 5 H+ (R03596, EC 1.8.1.9). Catalysed by thioredoxin reductase (NADPH): DSCW_00890, DSCW_06380, DSCW_41020, DSCW_47330.
  Methylselenic acid => Methaneselenol. 2 NADPH + 2 H+ + Methylselenic acid <=> 2 NADP+ + 2 H2O + Methaneselenol (R09372, EC 1.8.1.9). Catalysed by thioredoxin reductase (NADPH): DSCW_00890, DSCW_06380, DSCW_41020, DSCW_47330.

Compounds on the reference map, across all species
Protein; L-Alanine; Hydrogen selenide; Dimethyl selenide; Selenophosphoric acid; L-Selenomethionine; Selenomethionyl-tRNA(Met); Selenite; Adenylyl selenate; L-Selenocysteine; Se-Methyl-L-selenocysteine; Se-Methylselenomethionine; gamma-Glutamyl-Se-methylselenocysteine; Selenate; Selenohomocysteine; L-Selenocystathionine; Methaneselenol; L-Seryl-tRNA(Sec); L-Selenocysteinyl-tRNA(Sec); O-Phosphoseryl-tRNA(Sec); Selenodiglutathione; Glutathioselenol; Trimethylselenonium; 1-Methylseleno-N-acetyl-D-galactosamine; Methylselenic acid; Methylselenopyruvate; Methylselenocysteine Se-oxide
